5-phospho-alpha-D-ribose 1-diphosphate biosynthesis in Pseudolactococcus insecticola

Class: Metabolic intermediate biosynthesis. Proteins placed by automatic annotation (unreviewed entries).

Sub-pathway: 5-phospho-alpha-D-ribose 1-diphosphate from D-ribose 5-phosphate (route I)
Step 1 of 1: ribose-phosphate diphosphokinase (EC 2.7.6.1). Genes: prs1 (Hs20B_07300, A0A6A0B538), prs2 (Hs20B_13170, A0A6A0B654)
  D-ribose 5-phosphate + ATP = 5-phospho-alpha-D-ribose 1-diphosphate + AMP + H(+) [RHEA:15609]

Not placed at a step:
Member: phosphopentomutase (EC 5.4.2.7). Genes: deoB (Hs20B_06990, A0A6A0B728)
  2-deoxy-alpha-D-ribose 1-phosphate = 2-deoxy-D-ribose 5-phosphate [RHEA:27658]
  alpha-D-ribose 1-phosphate = D-ribose 5-phosphate [RHEA:18793]
